Aminoacyl-tRNA biosynthesis - Planococcus halocryophilus
KEGG pathway phc00970
Organism: Planococcus halocryophilus (Prokaryotes > Bacteria > Bacilli > Planococcus)
Projected from a reference pathway through KEGG orthologs, so not all of it need apply to this organism.
Class: Genetic Information Processing > Translation

## Reactions
* L-Tyrosine => L-Tyrosyl-tRNA(Tyr). ATP + L-Tyrosine + tRNA(Tyr) <=> AMP + Diphosphate + L-Tyrosyl-tRNA(Tyr) (R02918, EC 6.1.1.1). Catalysed by tyrosyl-tRNA synthetase: BBI08_02080.
* L-Alanine => L-Alanyl-tRNA. ATP + L-Alanine + tRNA(Ala) <=> AMP + Diphosphate + L-Alanyl-tRNA (R03038, EC 6.1.1.7). Catalysed by alanyl-tRNA synthetase: BBI08_02905, BBI08_09760.
* L-Arginine => L-Arginyl-tRNA(Arg). ATP + L-Arginine + tRNA(Arg) <=> AMP + Diphosphate + L-Arginyl-tRNA(Arg) (R03646, EC 6.1.1.19). Catalysed by arginyl-tRNA synthetase: BBI08_09455.
* L-Asparagine => L-Asparaginyl-tRNA(Asn). ATP + L-Asparagine + tRNA(Asn) <=> AMP + Diphosphate + L-Asparaginyl-tRNA(Asn) (R03648, EC 6.1.1.22). Catalysed by asparaginyl-tRNA synthetase: BBI08_05720.
* L-Asparaginyl-tRNA(Asn) => L-Aspartyl-tRNA(Asn). L-Asparaginyl-tRNA(Asn) + L-Glutamate + Orthophosphate + ADP <=> L-Aspartyl-tRNA(Asn) + L-Glutamine + ATP + H2O (R04212, EC 6.3.5.6). Catalysed by aspartyl-tRNA(Asn)/glutamyl-tRNA(Gln) amidotransferase subunit A: gatA (BBI08_00160); aspartyl-tRNA(Asn)/glutamyl-tRNA(Gln) amidotransferase subunit B: BBI08_00165; aspartyl-tRNA(Asn)/glutamyl-tRNA(Gln) amidotransferase subunit C: BBI08_00155.
* L-Cysteine => L-Cysteinyl-tRNA(Cys). ATP + L-Cysteine + tRNA(Cys) <=> AMP + Diphosphate + L-Cysteinyl-tRNA(Cys) (R03650, EC 6.1.1.16). Catalysed by cysteinyl-tRNA synthetase: BBI08_13015.
* L-Glutamate => L-Glutamyl-tRNA(Gln). ATP + L-Glutamate + tRNA(Gln) <=> AMP + Diphosphate + L-Glutamyl-tRNA(Gln) (R03651, EC 6.1.1.24). Catalysed by nondiscriminating glutamyl-tRNA synthetase: BBI08_13005.
* Glutaminyl-tRNA => L-Glutamyl-tRNA(Gln). Glutaminyl-tRNA + L-Glutamate + Orthophosphate + ADP <=> L-Glutamyl-tRNA(Gln) + L-Glutamine + ATP + H2O (R03905, EC 6.3.5.7). Catalysed by aspartyl-tRNA(Asn)/glutamyl-tRNA(Gln) amidotransferase subunit A: gatA; aspartyl-tRNA(Asn)/glutamyl-tRNA(Gln) amidotransferase subunit B: BBI08_00165; aspartyl-tRNA(Asn)/glutamyl-tRNA(Gln) amidotransferase subunit C: BBI08_00155.
* Glycine => Glycyl-tRNA(Gly). ATP + Glycine + tRNA(Gly) <=> AMP + Diphosphate + Glycyl-tRNA(Gly) (R03654, EC 6.1.1.14). Catalysed by glycyl-tRNA synthetase: BBI08_03130.
* L-Histidine => L-Histidyl-tRNA(His). ATP + L-Histidine + tRNA(His) <=> AMP + Diphosphate + L-Histidyl-tRNA(His) (R03655, EC 6.1.1.21). Catalysed by histidyl-tRNA synthetase: BBI08_02855.
* L-Isoleucine => L-Isoleucyl-tRNA(Ile). ATP + L-Isoleucine + tRNA(Ile) <=> AMP + Diphosphate + L-Isoleucyl-tRNA(Ile) (R03656, EC 6.1.1.5). Catalysed by isoleucyl-tRNA synthetase: BBI08_07050.
* L-Leucine => L-Leucyl-tRNA. ATP + L-Leucine + tRNA(Leu) <=> AMP + Diphosphate + L-Leucyl-tRNA (R03657, EC 6.1.1.4). Catalysed by leucyl-tRNA synthetase: BBI08_01925.
* L-Lysine => L-Lysyl-tRNA. ATP + L-Lysine + tRNA(Lys) <=> AMP + Diphosphate + L-Lysyl-tRNA (R03658, EC 6.1.1.6). Catalysed by lysyl-tRNA synthetase, class II: BBI08_12875.
* L-Methionine => L-Methionyl-tRNA. ATP + L-Methionine + tRNA(Met) <=> AMP + Diphosphate + L-Methionyl-tRNA (R03659, EC 6.1.1.10). Catalysed by methionyl-tRNA synthetase: BBI08_12700.
* L-Methionyl-tRNA + 10-Formyltetrahydrofolate <=> Tetrahydrofolate + N-Formylmethionyl-tRNA (R03940, EC 2.1.2.9). Catalysed by methionyl-tRNA formyltransferase: BBI08_06915.
* L-Phenylalanine => L-Phenylalanyl-tRNA(Phe). ATP + L-Phenylalanine + tRNA(Phe) <=> AMP + Diphosphate + L-Phenylalanyl-tRNA(Phe) (R03660, EC 6.1.1.20). Catalysed by phenylalanyl-tRNA synthetase alpha chain: BBI08_02415; phenylalanyl-tRNA synthetase beta chain: BBI08_02420.
* L-Proline => L-Prolyl-tRNA(Pro). ATP + L-Proline + tRNA(Pro) <=> AMP + Diphosphate + L-Prolyl-tRNA(Pro) (R03661, EC 6.1.1.15). Catalysed by prolyl-tRNA synthetase: BBI08_06670.
* L-Serine => L-Seryl-tRNA(Ser). ATP + L-Serine + tRNA(Ser) <=> AMP + Diphosphate + L-Seryl-tRNA(Ser) (R03662, EC 6.1.1.11). Catalysed by seryl-tRNA synthetase: BBI08_12570.
* L-Threonine => L-Threonyl-tRNA(Thr). ATP + L-Threonine + tRNA(Thr) <=> AMP + Diphosphate + L-Threonyl-tRNA(Thr) (R03663, EC 6.1.1.3). Catalysed by threonyl-tRNA synthetase: BBI08_02350.
* L-Tryptophan => L-Tryptophanyl-tRNA(Trp). ATP + L-Tryptophan + tRNA(Trp) <=> AMP + Diphosphate + L-Tryptophanyl-tRNA(Trp) (R03664, EC 6.1.1.2). Catalysed by tryptophanyl-tRNA synthetase: BBI08_07790.
* L-Valine => L-Valyl-tRNA(Val). ATP + L-Valine + tRNA(Val) <=> AMP + Diphosphate + L-Valyl-tRNA(Val) (R03665, EC 6.1.1.9). Catalysed by valyl-tRNA synthetase: BBI08_02610.
* L-Aspartate => L-Aspartyl-tRNA(Asp). tRNA(Asp) + L-Aspartate + ATP <=> L-Aspartyl-tRNA(Asp) + Diphosphate + AMP (R05577, EC 6.1.1.12). Catalysed by aspartyl-tRNA synthetase: BBI08_02860.
* L-Glutamate => L-Glutamyl-tRNA(Glu). tRNA(Glu) + L-Glutamate + ATP <=> L-Glutamyl-tRNA(Glu) + Diphosphate + AMP (R05578, EC 6.1.1.24). Catalysed by nondiscriminating glutamyl-tRNA synthetase: BBI08_13005.
* L-Serine => L-Seryl-tRNA(Sec). ATP + L-Serine + tRNA(Sec) <=> AMP + Diphosphate + L-Seryl-tRNA(Sec) (R08218, EC 6.1.1.11). Catalysed by seryl-tRNA synthetase: BBI08_12570.

## Other genes on the map
* BBI08_00465: tRNA-Ala [K14218]
* BBI08_01585: tRNA-Ala [K14218]
* BBI08_12890: tRNA-Ala [K14218]
* BBI08_12945: tRNA-Ala [K14218]
* BBI08_13385: tRNA-Ala [K14218]
* BBI08_01050: tRNA-Arg [K14219]
* BBI08_01575: tRNA-Arg [K14219]
* BBI08_02550: tRNA-Arg [K14219]
* BBI08_12935: tRNA-Arg [K14219]
* BBI08_15265: tRNA-Arg [K14219]
* BBI08_00480: tRNA-Asn [K14220]
* BBI08_01630: tRNA-Asn [K14220]
* BBI08_15235: tRNA-Asn [K14220]
* BBI08_00505: tRNA-Asp [K14221]
* BBI08_01610: tRNA-Asp [K14221]
* BBI08_15250: tRNA-Asp [K14221]
* BBI08_15290: tRNA-Asp [K14221]
* BBI08_16800: tRNA-Asp [K14221]
* BBI08_00550: tRNA-Cys [K14222]
* BBI08_00540: tRNA-Gln [K14223]
* BBI08_13375: tRNA-Gln [K14223]
* BBI08_15255: tRNA-Gln [K14223]
* BBI08_00490: tRNA-Glu [K14224]
* BBI08_01640: tRNA-Glu [K14224]
* BBI08_13360: tRNA-Glu [K14224]
* BBI08_15240: tRNA-Glu [K14224]
* BBI08_00545: tRNA-Gly [K14225]
* BBI08_01565: tRNA-Gly [K14225]
* BBI08_01620: tRNA-Gly [K14225]
* BBI08_12925: tRNA-Gly [K14225]
* BBI08_15270: tRNA-Gly [K14225]
* BBI08_00530: tRNA-His [K14226]
* BBI08_00535: tRNA-His [K14226]
* BBI08_00460: tRNA-Ile [K14227]
* BBI08_01625: tRNA-Ile [K14227]
* BBI08_12885: tRNA-Ile [K14227]
* BBI08_00555: tRNA-Leu [K14228]
* BBI08_00560: tRNA-Leu [K14228]
* BBI08_01560: tRNA-Leu [K14228]
* BBI08_01570: tRNA-Leu [K14228]
* BBI08_12920: tRNA-Leu [K14228]
* BBI08_12930: tRNA-Leu [K14228]
* BBI08_15260: tRNA-Leu [K14228]
* BBI08_01555: tRNA-Lys [K14229]
* BBI08_12915: tRNA-Lys [K14229]
* BBI08_13380: tRNA-Lys [K14229]
* BBI08_00500: tRNA-Met [K14230]
* BBI08_01590: tRNA-Met [K14230]
* BBI08_01595: tRNA-Met [K14230]
* BBI08_01605: tRNA-Met [K14230]
* BBI08_12820: tRNA-Met [K14230]
* BBI08_15245: tRNA-Met [K14230]
* BBI08_00510: tRNA-Phe [K14231]
* BBI08_01615: tRNA-Phe [K14231]
* BBI08_01580: tRNA-Pro [K14232]
* BBI08_12940: tRNA-Pro [K14232]
* BBI08_00485: tRNA-Ser [K14233]
* BBI08_01600: tRNA-Ser [K14233]
* BBI08_01635: tRNA-Ser [K14233]
* BBI08_12600: tRNA-Ser [K14233]
* BBI08_00515: tRNA-Thr [K14234]
* BBI08_01550: tRNA-Thr [K14234]
* BBI08_12910: tRNA-Thr [K14234]
* BBI08_13355: tRNA-Thr [K14234]
* BBI08_00525: tRNA-Trp [K14235]
* BBI08_00520: tRNA-Tyr [K14236]
* BBI08_13370: tRNA-Tyr [K14236]
* BBI08_00495: tRNA-Val [K14237]
* BBI08_01545: tRNA-Val [K14237]
* BBI08_07630: tRNA-Val [K14237]
* BBI08_12905: tRNA-Val [K14237]
* BBI08_13365: tRNA-Val [K14237]
